A KEGG organism pathway
Organism: Pseudomonas alvandae SWRI17 (Prokaryotes > Bacteria > other Gammaproteobacteria > Pseudomonas)
Projected from a reference pathway through KEGG orthologs, so not all of it need apply to this organism.

Reactions:
  Feruloyl-CoA => 4-Hydroxy-3-methoxyphenyl-beta-hydroxypropanoyl-CoA. Feruloyl-CoA + H2O <=> 4-Hydroxy-3-methoxyphenyl-beta-hydroxypropanoyl-CoA (R05772, EC 4.1.2.61). Catalysed by feruloyl-CoA hydratase/lyase: KSS97_15870.
  4-Hydroxy-3-methoxyphenyl-beta-hydroxypropanoyl-CoA <=> 4-Hydroxy-3-methoxy-benzaldehyde + Acetyl-CoA (R05773, EC 4.1.2.61). Catalysed by feruloyl-CoA hydratase/lyase: KSS97_15870.

Name of this pathway: Biosynthesis of various alkaloids - Pseudomonas alvandae SWRI17
KEGG pathway palv00996
Class: Metabolism > Biosynthesis of other secondary metabolites
